AGORA2 Turicibacter sanguinis ERR1022280: Citric acid cycle
Organism: Turicibacter sanguinis ERR1022280
10 reactions and 7 genes.

1. aconitase (half-reaction A, Citrate hydro-lyase), EC 4.2.1.3
   Citrate <-> cis-Aconitate + Water  (cytosol)
   Genes: ERR1022280.contigs.RAST.CDS.1792 and unknown gene

2. aconitase (half-reaction B, Isocitrate hydro-lyase), EC 4.2.1.3
   cis-Aconitate + Water <-> Isocitrate  (cytosol)
   Genes: ERR1022280.contigs.RAST.CDS.1792 and unknown gene

3. isocitrate dehydrogenase NAD, EC 1.1.1.41
   Isocitrate + Nicotinamide adenine dinucleotide <-> 2-Oxoglutarate + Carbon dioxide + Nicotinamide adenine dinucleotide - reduced  (cytosol)
   Genes: ERR1022280.contigs.RAST.CDS.1793

4. phosphoenolpyruvate carboxykinase, EC 4.1.1.49
   ATP + Oxaloacetate <-> ADP + Carbon dioxide + Phosphoenolpyruvate  (cytosol)
   Genes: ERR1022280.contigs.RAST.CDS.2457

5. fumarate reductase, EC 1.3.99.1
   Fumarate + Menaquinol 8 -> Menaquinone 8 + Succinate  (cytosol)
   Genes: unknown genes and (ERR1022280.contigs.RAST.CDS.2608 or ERR1022280.contigs.RAST.CDS.1286) and unknown genes

6. succinate dehydrogenase, EC 1.3.5.2
   Flavin adenine dinucleotide oxidized + Succinate <-> Flavin adenine dinucleotide reduced + Fumarate  (cytosol)
   Genes: ERR1022280.contigs.RAST.CDS.1286 or ERR1022280.contigs.RAST.CDS.2608

7. fumarate reductase, EC 1.3.99.1
   2-Demethylmenaquinol 8 + Fumarate -> 2-Demethylmenaquinone 8 + Succinate  (cytosol)
   Genes: unknown genes and (ERR1022280.contigs.RAST.CDS.1286 or ERR1022280.contigs.RAST.CDS.2608) and unknown genes

8. succinate dehydrogenase (irreversible), EC 1.3.5.2
   Ubiquinone-8 + Succinate -> Fumarate + Ubiquinol-8  (cytosol)
   Genes: unknown genes and (ERR1022280.contigs.RAST.CDS.2608 or ERR1022280.contigs.RAST.CDS.1286)

9. fumarate reductase, EC 1.3.99.1
   Fumarate + Ubiquinol-8 -> Ubiquinone-8 + Succinate  (cytosol)

10. Fumarase, EC 4.2.1.2
   Fumarate + Water <-> L-malate  (cytosol)
   Genes: ERR1022280.contigs.RAST.CDS.1234 or ERR1022280.contigs.RAST.CDS.1235